Glycolysis in Caldovatus sediminis

Class: Carbohydrate degradation. Proteins placed by automatic annotation (unreviewed entries).

Sub-pathway: D-glyceraldehyde 3-phosphate and glycerone phosphate from D-glucose
Step 2 of 4: glucose-6-phosphate isomerase (EC 5.3.1.9). Genes: pgi (GCM10010964_23620, A0A8J3EDX6)
  alpha-D-glucose 6-phosphate = beta-D-fructose 6-phosphate [RHEA:11816]

Sub-pathway: D-glyceraldehyde 3-phosphate from glycerone phosphate
Step 1 of 1: triose-phosphate isomerase (EC 5.3.1.1). Genes: tpiA (GCM10010964_34070, A0A8J3EDL3)
  D-glyceraldehyde 3-phosphate = dihydroxyacetone phosphate [RHEA:18585]

Sub-pathway: pyruvate from D-glyceraldehyde 3-phosphate
Step 2 of 5: phosphoglycerate kinase (EC 2.7.2.3). Genes: pgk (GCM10010964_24720, A0A8J2ZC98)
  (2R)-3-phosphoglycerate + ATP = (2R)-3-phospho-glyceroyl phosphate + ADP [RHEA:14801]
Step 3 of 5: phosphoglycerate mutase (2,3-diphosphoglycerate-dependent) (EC 5.4.2.11); phosphoglycerate mutase (2,3-diphosphoglycerate-independent) (EC 5.4.2.12). Genes: gpmI (GCM10010964_05610, A0A8J3EA03)
  (2R)-2-phosphoglycerate = (2R)-3-phosphoglycerate [RHEA:15901]
Step 4 of 5: phosphopyruvate hydratase (EC 4.2.1.11). Genes: eno (GCM10010964_27430, A0A8J2ZD20)
  (2R)-2-phosphoglycerate = phosphoenolpyruvate + H2O [RHEA:10164]
Step 5 of 5: pyruvate kinase (EC 2.7.1.40). Genes: GCM10010964_02010 (A0A8J3E9U2)
  pyruvate + ATP = phosphoenolpyruvate + ADP + H(+) [RHEA:18157]
